EMBL GEMs Comamonas composti DSM 21721: Glycerophospholipid metabolism (part 2 of 2)
Organism: Comamonas composti DSM 21721
185 reactions and 23 genes.
The model file names no subsystems; reactions are grouped by the subsystem or pathway that their identifiers have in BiGG, VMH, KEGG or MetaCyc, so a group may be only a fragment of its pathway.

98. 2-acyl-glycerophospho-glycerol acyltransferase (n-C18:1)
   2-Acyl-sn-glycero-3-phosphoglycerol (n-C18:1) + ATP + Octadecenoate (n-C18:1) -> AMP + Phosphatidylglycerol (dioctadec-11-enoyl, n-C18:1) + Diphosphate  (cytosol)
   Genes: WP_027015715.1

99. Lysophospholipase L2 (2-acylglycerophosphoethanolamine, n-C16:0), EC 3.1.1.5
   2-Acyl-sn-glycero-3-phosphoethanolamine (n-C16:0) + H2O -> Sn-Glycero-3-phosphoethanolamine + H+ + Hexadecanoate (n-C16:0)  (cytosol)
   Genes: WP_027014857.1

100. Glycerophosphodiester phosphodiesterase (Glycerophosphoethanolamine), EC 3.1.4.46
   Sn-Glycero-3-phosphoethanolamine + H2O -> Ethanolamine + Glycerol 3-phosphate + H+  (cytosol)
   Genes: WP_027016175.1 or WP_051303150.1

101. Lysophospholipase L2 (2-acylglycerophosphoethanolamine, n-C18:0), EC 3.1.1.5
   2-Acyl-sn-glycero-3-phosphoethanolamine (n-C18:0) + H2O -> Sn-Glycero-3-phosphoethanolamine + H+ + Octadecanoate (n-C18:0)  (cytosol)
   Genes: WP_027014857.1

102. Phosphatidylglycerol phosphate phosphatase (periplasm, n-C14:0), EC 3.1.3.27
   H2O + Phosphatidylglycerophosphate (didodecanoyl, n-C12:0) -> Phosphatidylglycerol (didodecanoyl, n-C12:0) + Phosphate  (periplasm)
   Genes: WP_034387400.1

103. Cardiolipin synthase (periplasmic, n-C12:0)
   2 Phosphatidylglycerol (didodecanoyl, n-C12:0) <-> Cardiolipin (tetradodecanoyl, n-C12:0) + Glycerol  (periplasm)
   Genes: WP_027014860.1 or WP_027017165.1 or WP_051303283.1

104. Cardiolipin hydrolase (periplasm, n-C12:0)
   Cardiolipin (tetradodecanoyl, n-C12:0) + H2O -> H+ + 1,2-didodecanoyl-sn-glycerol 3-phosphate + Phosphatidylglycerol (didodecanoyl, n-C12:0)  (periplasm)

105. Phospholipase A1 (phosphatidate, n-C12:0) (periplasm), EC 3.1.1.32
   H2O + 1,2-didodecanoyl-sn-glycerol 3-phosphate -> 2-dodecanoyl-sn-glycerol 3-phosphate + Dodecanoate (n-C12:0)  (periplasm)
   Genes: WP_034387465.1

106. Phospholipase A2 (phosphatidate, n-C12:0) (periplasm), EC 3.1.1.4
   H2O + 1,2-didodecanoyl-sn-glycerol 3-phosphate -> 1-dodecanoyl-sn-glycerol 3-phosphate + Dodecanoate (n-C12:0) + H+  (periplasm)
   Genes: WP_034387465.1

107. Lysophospholipase L1 (2-acylglycerophosphotidate, n-C12:0) (periplasm), EC 3.1.1.5
   1-dodecanoyl-sn-glycerol 3-phosphate + H2O -> Dodecanoate (n-C12:0) + Glycerol 3-phosphate + H+  (periplasm)
   Genes: WP_027017199.1

108. Phospholipase A1 (phosphatidylglycerol, n-C12:0) (periplasm)
   H2O + Phosphatidylglycerol (didodecanoyl, n-C12:0) -> 2-Acyl-sn-glycero-3-phosphoglycerol (n-C12:0) + Dodecanoate (n-C12:0) + H+  (periplasm)
   Genes: WP_034387465.1

109. Phospholipase A2 (phosphatidylglycerol, n-C12:0) (periplasm)
   H2O + Phosphatidylglycerol (didodecanoyl, n-C12:0) -> 1-Acyl-sn-glycero-3-phosphoglycerol (n-C12:0) + Dodecanoate (n-C12:0) + H+  (periplasm)
   Genes: WP_034387465.1

110. Lysophospholipase L1 (2-acylglycerophosphoglycerol, n-C12:0) (periplasm)
   1-Acyl-sn-glycero-3-phosphoglycerol (n-C12:0) + H2O -> Dodecanoate (n-C12:0) + Glycerophosphoglycerol + H+  (periplasm)
   Genes: WP_027017199.1

111. Cardiolipin synthase (periplasmic, n-C14:0)
   2 Phosphatidylglycerol (ditetradecanoyl, n-C14:0) <-> Cardiolipin (tetratetradecanoyl, n-C14:0) + Glycerol  (periplasm)
   Genes: WP_027014860.1 or WP_051303283.1

112. Cardiolipin hydrolase (periplasm, n-C14:0)
   Cardiolipin (tetratetradecanoyl, n-C14:0) + H2O -> H+ + 1,2-ditetradecanoyl-sn-glycerol 3-phosphate + Phosphatidylglycerol (ditetradecanoyl, n-C14:0)  (periplasm)

113. Phospholipase A1 (phosphatidate, n-C14:0) (periplasm), EC 3.1.1.32
   H2O + 1,2-ditetradecanoyl-sn-glycerol 3-phosphate -> 2-tetradecanoyl-sn-glycerol 3-phosphate + Tetradecanoate (n-C14:0)  (periplasm)
   Genes: WP_034387465.1

114. Phospholipase A2 (phosphatidate, n-C14:0) (periplasm), EC 3.1.1.4
   H2O + 1,2-ditetradecanoyl-sn-glycerol 3-phosphate -> 1-tetradecanoyl-sn-glycerol 3-phosphate + H+ + Tetradecanoate (n-C14:0)  (periplasm)
   Genes: WP_034387465.1

115. Lysophospholipase L1 (2-acylglycerophosphotidate, n-C14:0) (periplasm), EC 3.1.1.5
   1-tetradecanoyl-sn-glycerol 3-phosphate + H2O -> Glycerol 3-phosphate + H+ + Tetradecanoate (n-C14:0)  (periplasm)
   Genes: WP_027017199.1

116. Phospholipase A1 (phosphatidylglycerol, n-C14:0) (periplasm)
   H2O + Phosphatidylglycerol (ditetradecanoyl, n-C14:0) -> 2-Acyl-sn-glycero-3-phosphoglycerol (n-C14:0) + H+ + Tetradecanoate (n-C14:0)  (periplasm)
   Genes: WP_034387465.1

117. Phospholipase A2 (phosphatidylglycerol, n-C14:0) (periplasm)
   H2O + Phosphatidylglycerol (ditetradecanoyl, n-C14:0) -> 1-Acyl-sn-glycero-3-phosphoglycerol (n-C14:0) + H+ + Tetradecanoate (n-C14:0)  (periplasm)
   Genes: WP_034387465.1

118. Lysophospholipase L1 (2-acylglycerophosphoglycerol, n-C14:0) (periplasm)
   1-Acyl-sn-glycero-3-phosphoglycerol (n-C14:0) + H2O -> Glycerophosphoglycerol + H+ + Tetradecanoate (n-C14:0)  (periplasm)
   Genes: WP_027017199.1

119. Cardiolipin synthase (periplasmic, n-C14:1)
   2 Phosphatidylglycerol (ditetradec-7-enoyl, n-C14:1) <-> Cardiolipin (tetratetradec-7-enoyl, n-C14:1) + Glycerol  (periplasm)
   Genes: WP_027014860.1 or WP_051303283.1

120. Cardiolipin hydrolase (periplasm, n-C14:1)
   Cardiolipin (tetratetradec-7-enoyl, n-C14:1) + H2O -> H+ + 1,2-ditetradec-7-enoyl-sn-glycerol 3-phosphate + Phosphatidylglycerol (ditetradec-7-enoyl, n-C14:1)  (periplasm)

121. Phospholipase A1 (phosphatidate, n-C14:1) (periplasm), EC 3.1.1.32
   H2O + 1,2-ditetradec-7-enoyl-sn-glycerol 3-phosphate -> 2-tetradec-7-enoyl-sn-glycerol 3-phosphate + Tetradecenoate (n-C14:1)  (periplasm)
   Genes: WP_034387465.1

122. Phospholipase A2 (phosphatidate, n-C14:1) (periplasm), EC 3.1.1.4
   H2O + 1,2-ditetradec-7-enoyl-sn-glycerol 3-phosphate -> 1-tetradec-7-enoyl-sn-glycerol 3-phosphate + H+ + Tetradecenoate (n-C14:1)  (periplasm)
   Genes: WP_034387465.1

123. Lysophospholipase L1 (2-acylglycerophosphotidate, n-C14:1) (periplasm), EC 3.1.1.5
   1-tetradec-7-enoyl-sn-glycerol 3-phosphate + H2O -> Glycerol 3-phosphate + H+ + Tetradecenoate (n-C14:1)  (periplasm)
   Genes: WP_027017199.1

124. Phospholipase A1 (phosphatidylglycerol, n-C14:1) (periplasm)
   H2O + Phosphatidylglycerol (ditetradec-7-enoyl, n-C14:1) -> 2-Acyl-sn-glycero-3-phosphoglycerol (n-C14:1) + H+ + Tetradecenoate (n-C14:1)  (periplasm)
   Genes: WP_034387465.1

125. Phospholipase A2 (phosphatidylglycerol, n-C14:1) (periplasm)
   H2O + Phosphatidylglycerol (ditetradec-7-enoyl, n-C14:1) -> 1-Acyl-sn-glycero-3-phosphoglycerol (n-C14:1) + H+ + Tetradecenoate (n-C14:1)  (periplasm)
   Genes: WP_034387465.1

126. Lysophospholipase L1 (2-acylglycerophosphoglycerol, n-C14:1) (periplasm)
   1-Acyl-sn-glycero-3-phosphoglycerol (n-C14:1) + H2O -> Glycerophosphoglycerol + H+ + Tetradecenoate (n-C14:1)  (periplasm)
   Genes: WP_027017199.1

127. Cardiolipin synthase (periplasmic, n-C16:0)
   2 Phosphatidylglycerol (dihexadecanoyl, n-C16:0) <-> Cardiolipin (tetrahexadecanoyl, n-C16:0) + Glycerol  (periplasm)
   Genes: WP_027014860.1 or WP_027017165.1 or WP_051303283.1

128. Cardiolipin hydrolase (periplasm, n-C16:0)
   Cardiolipin (tetrahexadecanoyl, n-C16:0) + H2O -> H+ + 1,2-dihexadecanoyl-sn-glycerol 3-phosphate + Phosphatidylglycerol (dihexadecanoyl, n-C16:0)  (periplasm)

129. Phospholipase A1 (phosphatidate, n-C16:0) (periplasm), EC 3.1.1.32
   H2O + 1,2-dihexadecanoyl-sn-glycerol 3-phosphate -> 2-hexadecanoyl-sn-glycerol 3-phosphate + Hexadecanoate (n-C16:0)  (periplasm)
   Genes: WP_034387465.1

130. Phospholipase A2 (phosphatidate, n-C16:0) (periplasm), EC 3.1.1.4
   H2O + 1,2-dihexadecanoyl-sn-glycerol 3-phosphate -> 1-hexadecanoyl-sn-glycerol 3-phosphate + H+ + Hexadecanoate (n-C16:0)  (periplasm)
   Genes: WP_034387465.1

131. Lysophospholipase L1 (2-acylglycerophosphotidate, n-C16:0) (periplasm), EC 3.1.1.5
   1-hexadecanoyl-sn-glycerol 3-phosphate + H2O -> Glycerol 3-phosphate + H+ + Hexadecanoate (n-C16:0)  (periplasm)
   Genes: WP_027017199.1

132. Phospholipase A1 (phosphatidylglycerol, n-C16:0) (periplasm)
   H2O + Phosphatidylglycerol (dihexadecanoyl, n-C16:0) -> 2-Acyl-sn-glycero-3-phosphoglycerol (n-C16:0) + H+ + Hexadecanoate (n-C16:0)  (periplasm)
   Genes: WP_034387465.1

133. Phospholipase A2 (phosphatidylglycerol, n-C16:0) (periplasm)
   H2O + Phosphatidylglycerol (dihexadecanoyl, n-C16:0) -> 1-Acyl-sn-glycero-3-phosphoglycerol (n-C16:0) + H+ + Hexadecanoate (n-C16:0)  (periplasm)
   Genes: WP_034387465.1

134. Lysophospholipase L1 (2-acylglycerophosphoglycerol, n-C16:0) (periplasm)
   1-Acyl-sn-glycero-3-phosphoglycerol (n-C16:0) + H2O -> Glycerophosphoglycerol + H+ + Hexadecanoate (n-C16:0)  (periplasm)
   Genes: WP_027017199.1

135. Cardiolipin synthase (periplasmic, n-C16:1)
   2 Phosphatidylglycerol (dihexadec-9-enoyl, n-C16:1) <-> Cardiolipin (tetrahexadec-9-enoyl, n-C16:1) + Glycerol  (periplasm)
   Genes: WP_027014860.1 or WP_027017165.1 or WP_051303283.1

136. Cardiolipin hydrolase (periplasm, n-C16:1)
   Cardiolipin (tetrahexadec-9-enoyl, n-C16:1) + H2O -> H+ + 1,2-dihexadec-9-enoyl-sn-glycerol 3-phosphate + Phosphatidylglycerol (dihexadec-9-enoyl, n-C16:1)  (periplasm)

137. Phospholipase A1 (phosphatidate, n-C16:1) (periplasm)
   H2O + 1,2-dihexadec-9-enoyl-sn-glycerol 3-phosphate -> 2-hexadec-9-enoyl-sn-glycerol 3-phosphate + Hexadecenoate (n-C16:1)  (periplasm)
   Genes: WP_034387465.1

138. Phospholipase A2 (phosphatidate, n-C16:1) (periplasm)
   H2O + 1,2-dihexadec-9-enoyl-sn-glycerol 3-phosphate -> 1-hexadec-9-enoyl-sn-glycerol 3-phosphate + H+ + Hexadecenoate (n-C16:1)  (periplasm)
   Genes: WP_034387465.1

139. Lysophospholipase L1 (2-acylglycerophosphotidate, n-C16:1) (periplasm)
   1-hexadec-9-enoyl-sn-glycerol 3-phosphate + H2O -> Glycerol 3-phosphate + H+ + Hexadecenoate (n-C16:1)  (periplasm)
   Genes: WP_027017199.1

140. Phospholipase A1 (phosphatidylglycerol, n-C16:1) (periplasm)
   H2O + Phosphatidylglycerol (dihexadec-9-enoyl, n-C16:1) -> 2-Acyl-sn-glycero-3-phosphoglycerol (n-C16:1) + H+ + Hexadecenoate (n-C16:1)  (periplasm)
   Genes: WP_034387465.1

141. Phospholipase A2 (phosphatidylglycerol, n-C16:1) (periplasm)
   H2O + Phosphatidylglycerol (dihexadec-9-enoyl, n-C16:1) -> 1-Acyl-sn-glycero-3-phosphoglycerol (n-C16:1) + H+ + Hexadecenoate (n-C16:1)  (periplasm)
   Genes: WP_034387465.1

142. Lysophospholipase L1 (2-acylglycerophosphoglycerol, n-C16:1) (periplasm)
   1-Acyl-sn-glycero-3-phosphoglycerol (n-C16:1) + H2O -> Glycerophosphoglycerol + H+ + Hexadecenoate (n-C16:1)  (periplasm)
   Genes: WP_027017199.1

143. Cardiolipin synthase (periplasmic, n-C18:0)
   2 Phosphatidylglycerol (dioctadecanoyl, n-C18:0) <-> Cardiolipin (tetraoctadecanoyl, n-C18:0) + Glycerol  (periplasm)
   Genes: WP_027014860.1 or WP_027017165.1 or WP_051303283.1

144. Cardiolipin hydrolase (periplasm, n-C18:0)
   Cardiolipin (tetraoctadecanoyl, n-C18:0) + H2O -> H+ + 1,2-dioctadecanoyl-sn-glycerol 3-phosphate + Phosphatidylglycerol (dioctadecanoyl, n-C18:0)  (periplasm)

145. Phospholipase A1 (phosphatidate, n-C18:0) (periplasm), EC 3.1.1.32
   H2O + 1,2-dioctadecanoyl-sn-glycerol 3-phosphate -> 2-octadecanoyl-sn-glycerol 3-phosphate + Octadecanoate (n-C18:0)  (periplasm)
   Genes: WP_034387465.1

146. Phospholipase A2 (phosphatidate, n-C18:0) (periplasm), EC 3.1.1.4
   H2O + 1,2-dioctadecanoyl-sn-glycerol 3-phosphate -> 1-octadecanoyl-sn-glycerol 3-phosphate + H+ + Octadecanoate (n-C18:0)  (periplasm)
   Genes: WP_034387465.1

147. Lysophospholipase L1 (2-acylglycerophosphotidate, n-C18:0) (periplasm), EC 3.1.1.5
   1-octadecanoyl-sn-glycerol 3-phosphate + H2O -> Glycerol 3-phosphate + H+ + Octadecanoate (n-C18:0)  (periplasm)
   Genes: WP_027017199.1

148. Phospholipase A1 (phosphatidylglycerol, n-C18:0) (periplasm)
   H2O + Phosphatidylglycerol (dioctadecanoyl, n-C18:0) -> 2-Acyl-sn-glycero-3-phosphoglycerol (n-C18:0) + H+ + Octadecanoate (n-C18:0)  (periplasm)
   Genes: WP_034387465.1

149. Phospholipase A2 (phosphatidylglycerol, n-C18:0) (periplasm)
   H2O + Phosphatidylglycerol (dioctadecanoyl, n-C18:0) -> 1-Acyl-sn-glycero-3-phosphoglycerol (n-C18:0) + H+ + Octadecanoate (n-C18:0)  (periplasm)
   Genes: WP_034387465.1

150. Lysophospholipase L1 (2-acylglycerophosphoglycerol, n-C18:0) (periplasm)
   1-Acyl-sn-glycero-3-phosphoglycerol (n-C18:0) + H2O -> Glycerophosphoglycerol + H+ + Octadecanoate (n-C18:0)  (periplasm)
   Genes: WP_027017199.1

151. Cardiolipin synthase (periplasmic, n-C18:1)
   2 Phosphatidylglycerol (dioctadec-11-enoyl, n-C18:1) <-> Cardiolipin (tetraoctadec-11-enoyl, n-C18:1) + Glycerol  (periplasm)
   Genes: WP_027014860.1 or WP_027017165.1 or WP_051303283.1

152. Cardiolipin hydrolase (periplasm, n-C18:1)
   Cardiolipin (tetraoctadec-11-enoyl, n-C18:1) + H2O -> H+ + 1,2-dioctadec-11-enoyl-sn-glycerol 3-phosphate + Phosphatidylglycerol (dioctadec-11-enoyl, n-C18:1)  (periplasm)

153. Phospholipase A1 (phosphatidate, n-C18:1) (periplasm)
   H2O + 1,2-dioctadec-11-enoyl-sn-glycerol 3-phosphate -> 2-octadec-11-enoyl-sn-glycerol 3-phosphate + Octadecenoate (n-C18:1)  (periplasm)
   Genes: WP_034387465.1

154. Phospholipase A2 (phosphatidate, n-C18:1) (periplasm)
   H2O + 1,2-dioctadec-11-enoyl-sn-glycerol 3-phosphate -> 1-octadec-11-enoyl-sn-glycerol 3-phosphate + H+ + Octadecenoate (n-C18:1)  (periplasm)
   Genes: WP_034387465.1

155. Lysophospholipase L1 (2-acylglycerophosphotidate, n-C18:1) (periplasm)
   1-octadec-11-enoyl-sn-glycerol 3-phosphate + H2O -> Glycerol 3-phosphate + H+ + Octadecenoate (n-C18:1)  (periplasm)
   Genes: WP_027017199.1

156. Phospholipase A1 (phosphatidylglycerol, n-C18:1) (periplasm)
   H2O + Phosphatidylglycerol (dioctadec-11-enoyl, n-C18:1) -> 2-Acyl-sn-glycero-3-phosphoglycerol (n-C18:1) + H+ + Octadecenoate (n-C18:1)  (periplasm)
   Genes: WP_034387465.1

157. Phospholipase A2 (phosphatidylglycerol, n-C18:1) (periplasm)
   H2O + Phosphatidylglycerol (dioctadec-11-enoyl, n-C18:1) -> 1-Acyl-sn-glycero-3-phosphoglycerol (n-C18:1) + H+ + Octadecenoate (n-C18:1)  (periplasm)
   Genes: WP_034387465.1

158. Lysophospholipase L1 (2-acylglycerophosphoglycerol, n-C18:1) (periplasm)
   1-Acyl-sn-glycero-3-phosphoglycerol (n-C18:1) + H2O -> Glycerophosphoglycerol + H+ + Octadecenoate (n-C18:1)  (periplasm)
   Genes: WP_027017199.1

159. Phosphatidylglycerol phosphate phosphatase (periplasm, n-C14:0)
   H2O + Phosphatidylglycerophosphate (ditetradecanoyl, n-C14:0) -> Phosphatidylglycerol (ditetradecanoyl, n-C14:0) + Phosphate  (periplasm)
   Genes: WP_034387400.1

160. Phosphatidylglycerol phosphate phosphatase (periplasm, n-C14:1)
   H2O + Phosphatidylglycerophosphate (ditetradec-7-enoyl, n-C14:1) -> Phosphatidylglycerol (ditetradec-7-enoyl, n-C14:1) + Phosphate  (periplasm)
   Genes: WP_034387400.1

161. Phosphatidylglycerol phosphate phosphatase (periplasm, n-C16:0), EC 3.1.3.27
   H2O + Phosphatidylglycerophosphate (dihexadecanoyl, n-C16:0) -> Phosphatidylglycerol (dihexadecanoyl, n-C16:0) + Phosphate  (periplasm)
   Genes: WP_034387400.1

162. Phosphatidylglycerol phosphate phosphatase (periplasm, n-C16:1), EC 3.1.3.27
   H2O + Phosphatidylglycerophosphate (dihexadec-9-enoyl, n-C16:1) -> Phosphatidylglycerol (dihexadec-9-enoyl, n-C16:1) + Phosphate  (periplasm)
   Genes: WP_034387400.1

163. Phosphatidylglycerol phosphate phosphatase (periplasm, n-C18:0), EC 3.1.3.27
   H2O + Phosphatidylglycerophosphate (dioctadecanoyl, n-C18:0) -> Phosphatidylglycerol (dioctadecanoyl, n-C18:0) + Phosphate  (periplasm)
   Genes: WP_034387400.1

164. Phosphatidylglycerol phosphate phosphatase (periplasm, n-C18:1), EC 3.1.3.27
   H2O + Phosphatidylglycerophosphate (dioctadec-11-enoyl, n-C18:1) -> Phosphatidylglycerol (dioctadec-11-enoyl, n-C18:1) + Phosphate  (periplasm)
   Genes: WP_034387400.1

165. Phospholipase A1 (phosphatidylethanolamine, n-C12:0) (periplasm)
   H2O + Phosphatidylethanolamine (didodecanoyl, n-C12:0) -> 2-Acyl-sn-glycero-3-phosphoethanolamine (n-C12:0) + Dodecanoate (n-C12:0) + H+  (periplasm)
   Genes: WP_034387465.1

166. Phospholipase A1 (phosphatidylethanolamine, n-C14:0) (periplasm)
   H2O + Phosphatidylethanolamine (ditetradecanoyl, n-C14:0) -> 2-Acyl-sn-glycero-3-phosphoethanolamine (n-C14:0) + H+ + Tetradecanoate (n-C14:0)  (periplasm)
   Genes: WP_034387465.1

167. Phospholipase A1 (phosphatidylethanolamine, n-C14:1) (periplasm)
   H2O + Phosphatidylethanolamine (ditetradec-7-enoyl, n-C14:1) -> 2-Acyl-sn-glycero-3-phosphoethanolamine (n-C14:1) + H+ + Tetradecenoate (n-C14:1)  (periplasm)
   Genes: WP_034387465.1

168. Phospholipase A1 (phosphatidylethanolamine, n-C16:0) (periplasm), EC 3.1.1.32
   H2O + Phosphatidylethanolamine (dihexadecanoyl, n-C16:0) -> 2-Acyl-sn-glycero-3-phosphoethanolamine (n-C16:0) + H+ + Hexadecanoate (n-C16:0)  (periplasm)
   Genes: WP_034387465.1

169. Phospholipase A1 (phosphatidylethanolamine, n-C16:1) (periplasm)
   H2O + Phosphatidylethanolamine (dihexadec-9enoyl, n-C16:1) -> 2-Acyl-sn-glycero-3-phosphoethanolamine (n-C16:1) + H+ + Hexadecenoate (n-C16:1)  (periplasm)
   Genes: WP_034387465.1

170. Phospholipase A1 (phosphatidylethanolamine, n-C18:0) (periplasm), EC 3.1.1.32
   H2O + Phosphatidylethanolamine (dioctadecanoyl, n-C18:0) -> 2-Acyl-sn-glycero-3-phosphoethanolamine (n-C18:0) + H+ + Octadecanoate (n-C18:0)  (periplasm)
   Genes: WP_034387465.1

171. Phospholipase A1 (phosphatidylethanolamine, n-C18:1) (periplasm)
   H2O + Phosphatidylethanolamine (dioctadec-11-enoyl, n-C18:1) -> 2-Acyl-sn-glycero-3-phosphoethanolamine (n-C18:1) + H+ + Octadecenoate (n-C18:1)  (periplasm)
   Genes: WP_034387465.1

172. Phospholipase A2 (phosphatidylethanolamine, n-C12:0) (periplasm)
   H2O + Phosphatidylethanolamine (didodecanoyl, n-C12:0) -> 1-Acyl-sn-glycero-3-phosphoethanolamine (n-C12:0) + Dodecanoate (n-C12:0) + H+  (periplasm)
   Genes: WP_034387465.1

173. Lysophospholipase L1 (2-acylglycerophosphoethanolamine, n-C12:0) (periplasm)
   1-Acyl-sn-glycero-3-phosphoethanolamine (n-C12:0) + H2O -> Dodecanoate (n-C12:0) + Sn-Glycero-3-phosphoethanolamine + H+  (periplasm)
   Genes: WP_027017199.1

174. Phospholipase A2 (phosphatidylethanolamine, n-C14:0) (periplasm)
   H2O + Phosphatidylethanolamine (ditetradecanoyl, n-C14:0) -> 1-Acyl-sn-glycero-3-phosphoethanolamine (n-C14:0) + H+ + Tetradecanoate (n-C14:0)  (periplasm)
   Genes: WP_034387465.1

175. Lysophospholipase L1 (2-acylglycerophosphoethanolamine, n-C14:0) (periplasm)
   1-Acyl-sn-glycero-3-phosphoethanolamine (n-C14:0) + H2O -> Sn-Glycero-3-phosphoethanolamine + H+ + Tetradecanoate (n-C14:0)  (periplasm)
   Genes: WP_027017199.1

176. Phospholipase A2 (phosphatidylethanolamine, n-C14:1) (periplasm)
   H2O + Phosphatidylethanolamine (ditetradec-7-enoyl, n-C14:1) -> 1-Acyl-sn-glycero-3-phosphoethanolamine (n-C14:1) + H+ + Tetradecenoate (n-C14:1)  (periplasm)
   Genes: WP_034387465.1

177. Lysophospholipase L1 (2-acylglycerophosphoethanolamine, n-C14:1) (periplasm)
   1-Acyl-sn-glycero-3-phosphoethanolamine (n-C14:1) + H2O -> Sn-Glycero-3-phosphoethanolamine + H+ + Tetradecenoate (n-C14:1)  (periplasm)
   Genes: WP_027017199.1

178. Phospholipase A2 (phosphatidylethanolamine, n-C16:0) (periplasm)
   H2O + Phosphatidylethanolamine (dihexadecanoyl, n-C16:0) -> 1-Acyl-sn-glycero-3-phosphoethanolamine (n-C16:0) + H+ + Hexadecanoate (n-C16:0)  (periplasm)
   Genes: WP_034387465.1

179. Lysophospholipase L1 (2-acylglycerophosphoethanolamine, n-C16:0) (periplasm)
   1-Acyl-sn-glycero-3-phosphoethanolamine (n-C16:0) + H2O -> Sn-Glycero-3-phosphoethanolamine + H+ + Hexadecanoate (n-C16:0)  (periplasm)
   Genes: WP_027017199.1

180. Phospholipase A2 (phosphatidylethanolamine, n-C16:1) (periplasm)
   H2O + Phosphatidylethanolamine (dihexadec-9enoyl, n-C16:1) -> 1-Acyl-sn-glycero-3-phosphoethanolamine (n-C16:1) + H+ + Hexadecenoate (n-C16:1)  (periplasm)
   Genes: WP_034387465.1

181. Lysophospholipase L1 (2-acylglycerophosphoethanolamine, n-C16:1) (periplasm)
   1-Acyl-sn-glycero-3-phosphoethanolamine (n-C16:1) + H2O -> Sn-Glycero-3-phosphoethanolamine + H+ + Hexadecenoate (n-C16:1)  (periplasm)
   Genes: WP_027017199.1

182. Phospholipase A2 (phosphatidylethanolamine, n-C18:0) (periplasm)
   H2O + Phosphatidylethanolamine (dioctadecanoyl, n-C18:0) -> 1-Acyl-sn-glycero-3-phosphoethanolamine (n-C18:0) + H+ + Octadecanoate (n-C18:0)  (periplasm)
   Genes: WP_034387465.1

183. Lysophospholipase L1 (2-acylglycerophosphoethanolamine, n-C18:0) (periplasm)
   1-Acyl-sn-glycero-3-phosphoethanolamine (n-C18:0) + H2O -> Sn-Glycero-3-phosphoethanolamine + H+ + Octadecanoate (n-C18:0)  (periplasm)
   Genes: WP_027017199.1

184. Phospholipase A2 (phosphatidylethanolamine, n-C18:1) (periplasm)
   H2O + Phosphatidylethanolamine (dioctadec-11-enoyl, n-C18:1) -> 1-Acyl-sn-glycero-3-phosphoethanolamine (n-C18:1) + H+ + Octadecenoate (n-C18:1)  (periplasm)
   Genes: WP_034387465.1

185. Lysophospholipase L1 (2-acylglycerophosphoethanolamine, n-C18:1) (periplasm)
   1-Acyl-sn-glycero-3-phosphoethanolamine (n-C18:1) + H2O -> Sn-Glycero-3-phosphoethanolamine + H+ + Octadecenoate (n-C18:1)  (periplasm)
   Genes: WP_027017199.1